Organism: Natronolimnohabitans innermongolicus JCM 12255. Proteins placed by automatic annotation (unreviewed entries).

Sub-pathway: dUMP from dCTP (dUTP route)
Step 1 of 2: dCTP deaminase (EC 3.5.4.13). Genes: dcd (C493_02086, L9XIS5)
  dCTP + H2O + H(+) = dUTP + NH4(+) [RHEA:22680]

Pathway: dUMP biosynthesis (pyrimidine metabolism) in Natronolimnohabitans innermongolicus JCM 12255.
